Organism: Streptococcus ictaluri 707-05. Proteins placed by automatic annotation (unreviewed entries).

Sub-pathway: L-asparagine from L-aspartate (ammonia route)
Step 1 of 1: aspartate--ammonia ligase (EC 6.3.1.1). Genes: asnA (STRIC_0281, G5K105)
  L-aspartate + NH4(+) + ATP = L-asparagine + AMP + diphosphate + H(+) [RHEA:11372]

Pathway: L-asparagine biosynthesis (amino-acid biosynthesis) in Streptococcus ictaluri 707-05.
